Organism: Mycolicibacterium insubricum. Proteins placed by automatic annotation (unreviewed entries).

Member: glycerol-3-phosphate dehydrogenase [NAD(P)(+)] (EC 1.1.1.94); glycerol-3-phosphate dehydrogenase (NAD(+)) (EC 1.1.1.8). Genes: gpsA (BST26_19545, A0A1X0CXJ0), gpsA (BST26_06120, A0A1X0DIK3)
  sn-glycerol 3-phosphate + NAD(+) = dihydroxyacetone phosphate + NADH + H(+) [RHEA:11092]
  sn-glycerol 3-phosphate + NADP(+) = dihydroxyacetone phosphate + NADPH + H(+) [RHEA:11096]

Pathway: glycerophospholipid metabolism (membrane lipid metabolism) in Mycolicibacterium insubricum.
